Hydrogen sulfide biosynthesis in Thalassotalea mangrovi

Class: Sulfur metabolism. Proteins placed by automatic annotation (unreviewed entries).

Sub-pathway: sulfite from sulfate
Step 1 of 3: sulfate adenylyltransferase (EC 2.7.7.4). Genes: cysN (E8M12_11045, A0A4U1B3Q1), cysD (E8M12_11050, A0A4U1B532), cysN (E8M12_05755, A0A4U1B6G4), cysD (E8M12_05765, A0A4U1B866)
  sulfate + ATP + H(+) = adenosine 5'-phosphosulfate + diphosphate [RHEA:18133]
Step 2 of 3: adenylyl-sulfate kinase (EC 2.7.1.25). Genes: cysC (E8M12_11035, A0A4U1B4I4), cysC (E8M12_05745, A0A4U1B7E0)
  adenosine 5'-phosphosulfate + ATP = 3'-phosphoadenylyl sulfate + ADP + H(+) [RHEA:24152]
Step 3 of 3: phosphoadenylyl-sulfate reductase (thioredoxin) (EC 1.8.4.8). Genes: cysH (E8M12_08780, A0A4U1B5B9)
  [thioredoxin]-disulfide + sulfite + adenosine 3',5'-bisphosphate + 2 H(+) = [thioredoxin]-dithiol + 3'-phosphoadenylyl sulfate [RHEA:11724]

Sub-pathway: hydrogen sulfide from sulfite (NADPH route)
Step 1 of 1: assimilatory sulfite reductase (NADPH) (EC 1.8.1.2). Genes: E8M12_08790 (A0A4U1B4I7), cysI (E8M12_08785, A0A4U1B4Q3)
  hydrogen sulfide + 3 NADP(+) + 3 H2O = sulfite + 3 NADPH + 4 H(+) [RHEA:13801]
